# AA19G00298 targets (part 2 of 2)

Organism: Aethionema arabicum
Source: PlantRegMap
Method: promoter scan with the factor's binding motif, no further support

Genes with the motif in their promoter, continued:
AA230G00001, AA53G01266, AA53G00920, AA3G00169, AA491G00008, AA51G00022, AA3G00123, AA57G00067, AA37G00037, AA375G00004, AA39G00151, AA27G00037, AA53G00059, AA10G00076, AA1115G00001, AA204G00004, AA53G00743, AA27G00214, AA3G00166, AA5G00001, AA14G00008, AA39G00197, AA46G00159, AA61G00313, AA1036G00002,
AA53G00658, AA9G00127, AA46G00095, AA110G00010, AA61G00658, AA12G00010, AA15G00062, AA21G00184, AA166G00014, AA53G01021, AA134G00019, AA226G00005, AA37G00199, AA53G00001, AA12G00123, AA33G00244, AA31G00587, AA44G00288, AA32G00032, AA39G00747, AA21G00212, AA12G00029, AA1G00030, AA11G00027, AA8G00266,
AA107G00004, AA12G00121, AA9G00109, AA8G00226, AA30G00273, AA17G00114, AA3G00101, AA35G00045, AA19G00053, AA53G00605, AA53G01327, AA20G00092, AA60G00226, AA21G00297, AA39G00723, AA54G00184, AA84G00018, AA75G00005, AA2G00181, AA29G00266, AA1938G00002, AA53G00461, AA32G00113, AA32G00123, AA87G00017,
AA65G00322, AA168G00036, AA53G01357, AA31G00115, AA32G00011, AA57G00074, AA87G00222, AA21G00156, AA32G00456, AA57G00481, AA29G00087, AA16G00090, AA31G00829, AA18G00067, AA26G00216, AA53G00226, AA39G00108, AA1G00123, AA12G00157, AA10G00310, AA131G00035, AA31G00873, AA99G00014, AA88G00003, AA50G00051,
AA5G00267, AA35G00072, AA44G00300, AA62G00059, AA1G00075, AA24G00034, AA12G00077, AA160G00007, AA2G00103, AA9G00168, AA80G00010, AA32G01001, AA21G00344, AA73G00005, AA39G00725, AA18G00122, AA123G00171, AA118G00065, AA17G00120, AA44G00022, AA126G00002, AA269G00001, AA74G00033, AA208G00008, AA6G00227,
AA32G00105, AA9G00205, AA57G00357, AA262G00002, AA30G00289, AA31G00553, AA53G01365, AA4G00238, AA105G00030, AA46G00053, AA21G00476, AA57G00272, AA53G01041, AA61G00472, AA138G00004, AA2G00098, AA4G00033, AA34G00045, AA44G00604, AA40G00648, AA65G00313, AA215G00012, AA43G00050, AA39G00365, AA39G00072,
AA53G00018, AA35G00074, AA100G00001, AA10G00393, AA43G00006, AA10G00300, AA10G00291, AA18G00044, AA87G00221, AA131G00054, AA32G00114, AA10G00259, AA53G00574, AA44G00336, AA78G00034, AA60G00287, AA32G00741, AA87G00378, AA25G00030, AA27G00195, AA78G00023, AA44G00445, AA17G00057, AA6G00105, AA12G00214,
AA124G00019, AA53G00258, AA61G00660, AA1304G00001, AA102G00243, AA104G00005, AA8G00127, AA40G00077, AA53G00386, AA33G00257, AA93G00123, AA31G00273, AA245G00003, AA43G00072, AA74G00002, AA5G00004, AA35G00032, AA6G00272, AA21G00046, AA112G00006, AA21G00075, AA39G00260, AA20G00079, AA12G00068, AA25G00026,
AA26G00643, AA31G00348, AA87G00129, AA10G00207, AA40G00207, AA26G00570, AA96G00020, AA55G00045, AA96G00140, AA32G00023, AA6G00240, AA21G00162, AA18G00022, AA19G00016, AA25G00040, AA32G00031, AA260G00001, AA17G00018, AA40G00039, AA30G00370, AA32G00975, AA54G00060, AA41G00053, AA39G00070, AA60G00190,
AA53G00707, AA593G00002, AA53G00659, AA6G00315, AA32G00372, AA26G00316, AA21G00164, AA123G00105, AA93G00042, AA54G00219, AA44G00277, AA21G00034, AA32G00740, AA8G00141, AA54G00403, AA160G00005, AA40G00118, AA3G00228, AA54G00430, AA21G00030, AA40G00642, AA81G00004, AA57G00424, AA69G00010, AA184G00005,
AA14G00031, AA32G00673, AA31G00169, AA16G00019, AA61G00432, AA65G00274, AA101G00004, AA10G00085, AA57G00347, AA53G01297, AA94G00012, AA3G00175, AA12G00097, AA18G00199, AA81G00068, AA19G00095, AA7G00098, AA143G00003, AA53G00550, AA31G00527, AA32G00143, AA5G00153, AA10G00016, AA969G00001, AA53G00556,
AA4G00305, AA371G00007, AA196G00003, AA31G00871, AA57G00132, AA40G00326, AA61G00534, AA8G00313, AA31G00524, AA18G00231, AA106G00005, AA54G00183, AA10G00350, AA47G00025, AA25G00116, AA679G00002, AA6G00301, AA275G00001, AA8G00255, AA18G00180, AA22G00036, AA54G00084, AA224G00001, AA549G00001, AA34G00025,
AA154G00015, AA102G00057, AA44G00556, AA32G00576, AA10G00105, AA39G00609, AA141G00003, AA240G00009, AA21G00186, AA5G00039, AA11G00103, AA53G01310, AA32G00459, AA26G00662, AA19G00447, AA57G00030, AA27G00210, AA30G00277, AA29G00258, AA53G01260, AA32G00230, AA10G00473, AA32G00348, AA15G00249, AA40G00270,
AA93G00245, AA37G00186, AA39G00079, AA31G00054, AA16G00021, AA53G00551, AA107G00001, AA190G00001, AA39G00066, AA26G00211, AA93G00180, AA65G00169, AA32G00927, AA4G00213, AA53G01153, AA31G00858, AA7G00021, AA11G00140, AA19G00477, AA30G00322, AA74G00004, AA32G00160, AA61G00256, AA53G01274, AA98G00022,
AA6G00283, AA123G00073, AA38G00088, AA18G00163, AA3G00027, AA19G00230, AA78G00017, AA46G00194, AA10G00299, AA30G00117, AA53G01053, AA29G00236, AA44G00560, AA6G00164, AA61G00481, AA6G00330, AA26G00588, AA39G00112, AA39G00755, AA123G00123, AA53G00274, AA39G00691, AA87G00391, AA65G00286, AA13G00016,
AA56G00067, AA234G00002, AA40G00011, AA33G00088, AA18G00102, AA1305G00002, AA93G00118, AA85G00009, AA9G00124, AA31G00220, AA39G00490, AA26G00175, AA97G00021, AA10G00129, AA60G00037, AA120G00005, AA53G00883, AA26G00543, AA102G00117, AA19G00140, AA105G00007, AA12G00154, AA60G00100, AA56G00070, AA546G00003,
AA44G00308, AA168G00001, AA32G01240, AA61G00009, AA65G00306, AA40G00192, AA32G00475, AA25G00149, AA93G00261, AA4G00040, AA54G00118, AA15G00254, AA113G00011, AA109G00003, AA32G00727, AA40G00216, AA53G01335, AA60G00055, AA68G00029, AA57G00360, AA31G00796, AA32G00880, AA30G00115, AA102G00226, AA2G00132,
AA53G01235, AA40G00373, AA151G00008, AA5G00033, AA25G00144, AA26G00351, AA12G00122, AA31G00450, AA96G00128, AA237G00003, AA43G00012, AA30G00319, AA53G01113, AA40G00300, AA123G00076, AA44G00020, AA8G00306, AA109G00024, AA29G00275, AA40G00553, AA46G00122, AA39G00021, AA21G00362, AA21G00415, AA237G00001,
AA53G00583, AA53G00363, AA26G00608, AA53G00500, AA169G00002, AA32G00414, AA39G00684, AA21G00003, AA58G00015, AA5G00087, AA53G00292, AA25G00099, AA39G00226, AA53G01135, AA15G00244, AA87G00037, AA57G00490, AA53G00388, AA31G00698, AA53G00246, AA36G00042, AA31G00776, AA70G00009, AA5G00041, AA33G00157,
AA99G00005, AA44G00434, AA87G00230, AA53G00927, AA57G00284, AA46G00025, AA65G00359, AA57G00480, AA31G00709, AA43G00067, AA205G00006, AA53G01040, AA102G00130, AA26G00640, AA30G00091, AA44G00321, AA55G00051, AA12G00088, AA320G00002, AA32G00454, AA60G00040, AA13G00056, AA93G00073, AA26G00224, AA26G00762,
AA44G00068, AA19G00195, AA37G00189, AA9G00051, AA61G00523, AA40G00422, AA39G00599, AA29G00111, AA780G00002, AA9G00146, AA3G00244, AA30G00002, AA69G00013, AA53G00010, AA92G00001, AA11G00017, AA31G00430, AA29G00278, AA247G00001, AA196G00001, AA118G00028, AA32G01122, AA96G00076, AA87G00010, AA32G01144,
AA57G00193, AA17G00077, AA30G00381, AA123G00172, AA31G00122, AA38G00089, AA25G00043, AA55G00047, AA53G01062, AA102G00224, AA1558G00001, AA19G00350, AA105G00011, AA32G00597, AA12G00098, AA25G00041, AA247G00005, AA11G00083, AA6G00087, AA132G00004, AA57G00220, AA61G00450, AA32G01094, AA37G00038, AA29G00013,
AA15G00304, AA2G00145, AA12G00224, AA29G00327, AA26G00179, AA25G00133, AA31G00108, AA32G00412, AA26G00737, AA61G00151, AA31G00334, AA100G00002, AA113G00010, AA2G00001, AA181G00005, AA56G00047, AA31G00373, AA53G00824, AA85G00010, AA61G00278, AA31G00837, AA19G00332, AA420G00009, AA8G00234, AA55G00070,
AA65G00340, AA102G00016, AA78G00013, AA46G00142, AA32G00079, AA77G00006, AA44G00539, AA10G00338, AA53G00589, AA1006G00001, AA61G00202, AA13G00107, AA711G00001, AA19G00073, AA93G00030, AA27G00065, AA54G00132, AA44G00053, AA53G01231, AA10G00264, AA53G00890, AA83G00016, AA53G00201, AA177G00004, AA61G00248,
AA47G00011, AA123G00055, AA53G00160, AA31G00806, AA26G00225, AA6G00298, AA18G00048, AA32G01216, AA57G00367, AA43G00102, AA32G01230, AA168G00039, AA94G00015, AA53G00404, AA96G00084, AA44G00670, AA216G00008, AA43G00049, AA29G00253, AA188G00006, AA93G00149, AA33G00292, AA86G00001, AA69G00036, AA528G00002,
AA87G00190, AA32G01188, AA32G00785, AA118G00067, AA4G00115, AA44G00448, AA17G00067, AA49G00012, AA21G00402, AA345G00001, AA49G00036, AA39G00797, AA53G00253, AA7G00117, AA18G00032, AA53G00881, AA30G00287, AA6G00145, AA50G00037, AA25G00050, AA4G00088, AA23G00063, AA33G00243, AA77G00034, AA21G00430,
AA3G00104, AA57G00364, AA10G00271, AA25G00025, AA53G00699, AA5G00159, AA46G00181, AA33G00148, AA53G00597, AA44G00726, AA93G00041, AA39G00403, AA93G00009, AA2143G00001, AA43G00034, AA15G00276, AA109G00010, AA26G00687, AA40G00122, AA18G00101, AA503G00001, AA55G00057, AA44G00626, AA31G00874, AA8G00349,
AA53G01353, AA53G00493, AA156G00005, AA17G00115, AA31G00318, AA30G00148, AA9G00028, AA77G00032, AA38G00012, AA12G00087, AA53G01363, AA10G00252, AA81G00027, AA54G00088, AA184G00002, AA53G01361, AA26G00577, AA38G00026, AA4G00195, AA61G00348, AA279G00003, AA26G00592, AA29G00178, AA59G00026, AA39G00583,
AA32G00671, AA40G00170, AA31G00669, AA134G00013, AA87G00272, AA53G00806, AA26G00779, AA320G00005, AA233G00001, AA33G00006, AA53G00056, AA343G00001, AA44G00169, AA44G00364, AA55G00032, AA4G00170, AA32G00239, AA17G00015, AA20G00077, AA459G00008, AA53G01256, AA39G00456, AA44G00021, AA93G00218, AA3G00221,
AA40G00306, AA31G00401, AA39G00303, AA39G00298, AA88G00004, AA90G00058, AA155G00005, AA26G00798, AA1011G00001, AA16G00013, AA75G00032, AA32G00385, AA96G00057, AA29G00002, AA102G00284, AA54G00052, AA18G00203, AA38G00085, AA38G00062, AA19G00403, AA53G00069, AA26G00286, AA96G00074, AA40G00233, AA61G00254,
AA40G00017, AA93G00162, AA34G00014, AA44G00593, AA1972G00002, AA40G00130, AA44G00455, AA45G00033, AA8G00233, AA16G00120, AA37G00145, AA31G00261, AA65G00275, AA30G00030, AA53G00063, AA7G00073, AA6G00013, AA1G00020, AA158G00001, AA218G00003, AA58G00012, AA40G00574, AA56G00043, AA53G00851, AA19G00217,
AA87G00258, AA44G00015, AA44G00681, AA29G00226, AA122G00005, AA30G00353, AA6G00336, AA61G00573, AA39G00613, AA1024G00002, AA634G00007, AA43G00033, AA26G00700, AA21G00473, AA26G00625, AA10G00391, AA46G00051, AA96G00156, AA32G00593, AA53G01172, AA198G00012, AA30G00246, AA25G00036, AA9G00128, AA20G00040,
AA1G00111, AA15G00072, AA39G00116, AA145G00010, AA5G00094, AA31G00617, AA19G00185, AA32G00144, AA60G00204, AA31G00126, AA60G00242, AA46G00135, AA61G00401, AA43G00070, AA15G00039, AA13G00028, AA24G00024, AA9G00024, AA6G00228, AA2G00072, AA61G00090, AA26G00465, AA39G00604, AA32G00567, AA1177G00003,
AA88G00001, AA32G00119, AA39G00770, AA27G00213, AA29G00012, AA6G00007, AA11G00143, AA91G00003, AA53G01409, AA273G00002, AA54G00080, AA7G00033, AA33G00153, AA40G00346, AA18G00023, AA12G00051, AA21G00299, AA44G00443, AA2G00034, AA21G00442, AA104G00004, AA87G00390, AA7G00119, AA15G00257, AA53G01226,
AA57G00292, AA26G00155, AA123G00115, AA119G00018, AA39G00363, AA53G00527, AA29G00110, AA39G00215, AA40G00615, AA54G00151, AA65G00225, AA4G00018, AA5G00118, AA9G00191, AA54G00397, AA32G01129, AA30G00244, AA31G00497, AA32G00101, AA31G00025, AA621G00001, AA21G00537, AA21G00555, AA38G00069, AA32G01104,
AA44G00419, AA31G00304, AA40G00224, AA53G01213, AA81G00035, AA57G00175, AA4G00113, AA10G00195, AA25G00170, AA53G00323, AA40G00329, AA21G00470, AA53G00558, AA21G00293, AA43G00069, AA27G00036, AA44G00472, AA125G00011, AA87G00276, AA6G00344, AA26G00753, AA26G00362, AA50G00034, AA14G00089, AA32G00801,
AA39G00284, AA81G00015, AA39G00636, AA31G00734, AA10G00376, AA46G00028, AA26G00075, AA32G00681, AA301G00001, AA15G00252, AA65G00096, AA68G00003, AA87G00023, AA25G00118, AA102G00234, AA3G00139, AA112G00017, AA53G00409, AA39G00219, AA92G00006, AA21G00394, AA38G00045, AA54G00179, AA26G00213, AA40G00455,
AA23G00043, AA56G00023, AA118G00054, AA78G00019, AA53G01232, AA16G00051, AA32G00210, AA32G00135, AA93G00052, AA39G00649, AA53G00364, AA10G00184, AA32G00203, AA54G00061, AA53G00328, AA40G00282, AA93G00101, AA78G00001, AA33G00146, AA30G00035, AA26G00637, AA21G00452, AA44G00610, AA53G01024, AA32G01113,
AA21G00230, AA60G00006, AA5G00207, AA19G00040, AA8G00010, AA168G00021, AA65G00011, AA10G00158, AA26G00475, AA61G00625, AA50G00044, AA5G00147, AA31G00001, AA32G01092, AA75G00029, AA19G00221, AA12G00128, AA26G00474, AA154G00008, AA40G00058, AA57G00206, AA26G00226, AA32G00845, AA39G00352, AA143G00007,
AA43G00048, AA39G00737, AA65G00112, AA15G00320, AA54G00081, AA10G00436, AA76G00023, AA71G00019, AA30G00342, AA228G00023, AA39G00551, AA19G00296, AA65G00282, AA32G00831, AA59G00002, AA9G00085, AA40G00125, AA37G00142, AA124G00016, AA4G00027, AA44G00719, AA46G00013, AA93G00229, AA116G00014, AA40G00132,
AA30G00121, AA52G00036, AA7G00065, AA65G00214, AA102G00328, AA669G00002, AA15G00098, AA44G00036, AA40G00653, AA11G00089, AA157G00006, AA53G00871, AA1255G00001, AA108G00002, AA118G00008, AA4G00332, AA39G00506, AA61G00320, AA44G00264, AA19G00469, AA6G00335, AA90G00060, AA40G00189, AA20G00035, AA61G00685,
AA54G00273, AA110G00011, AA32G00126, AA44G00365, AA224G00002, AA39G00227, AA61G00425, AA11G00063, AA53G00716, AA44G00029, AA2G00110, AA30G00339, AA61G00514, AA61G00114, AA25G00147, AA19G00253, AA44G00366, AA123G00005, AA4G00017, AA9G00136, AA39G00145, AA27G00194, AA5G00090, AA19G00026, AA21G00488,
AA6G00314, AA39G00334, AA2G00004, AA53G01091, AA32G01057, AA116G00006, AA53G01082, AA40G00333, AA7G00014, AA19G00183, AA6G00295, AA30G00190, AA305G00006, AA61G00227, AA38G00064, AA26G00645, AA61G00362, AA61G00118, AA19G00251, AA19G00311, AA53G00688, AA53G00596, AA39G00601, AA54G00116, AA9G00042,
AA39G00779, AA251G00004, AA99G00011, AA8G00117, AA87G00080, AA25G00130, AA59G00005, AA39G00335, AA40G00321, AA37G00168, AA332G00005, AA21G00539, AA31G00681, AA74G00028, AA1379G00004, AA54G00262, AA81G00060, AA53G01285, AA37G00093, AA33G00323, AA9G00139, AA31G00481, AA61G00291, AA46G00119, AA17G00023,
AA93G00215, AA9G00133, AA3G00106, AA21G00538, AA87G00335, AA7G00096, AA53G00346, AA26G00269, AA32G00112, AA44G00140, AA27G00193, AA71G00022, AA9G00050, AA144G00007, AA25G00112, AA7G00013, AA832G00002, AA40G00347, AA21G00104, AA32G00014, AA18G00043, AA53G00813, AA39G00758, AA54G00051, AA93G00164,
AA32G00159, AA30G00288, AA5G00130, AA53G01243, AA32G00506, AA43G00121, AA44G00446, AA26G00363, AA32G00557, AA115G00011, AA24G00017, AA61G00127, AA54G00435, AA246G00015, AA385G00002, AA60G00291, AA5G00230, AA96G00133, AA32G00161, AA143G00002, AA21G00167, AA18G00016, AA31G00129, AA60G00044, AA53G00026,
AA61G00044, AA32G00015, AA16G00025, AA228G00010, AA8G00329, AA15G00211, AA56G00039, AA60G00202, AA44G00572, AA39G00703, AA33G00261, AA32G00516, AA30G00357, AA10G00490, AA89G00053, AA32G00628, AA53G00648, AA21G00049, AA10G00474, AA392G00002, AA57G00263, AA60G00265, AA25G00058, AA123G00087, AA53G01435,
AA19G00045, AA14G00080, AA40G00035, AA4G00159, AA5G00086, AA39G00814, AA427G00001, AA30G00025, AA65G00350, AA90G00025, AA391G00001, AA53G00837, AA8G00196, AA53G01304, AA79G00011, AA2G00056, AA80G00005, AA54G00312, AA53G00752, AA17G00098, AA27G00056, AA21G00086, AA8G00366, AA96G00118, AA53G00303,
AA32G01050, AA85G00018, AA106G00012, AA29G00069, AA26G00253, AA15G00210, AA46G00187, AA32G01041, AA21G00460, AA87G00156, AA46G00075, AA96G00095, AA40G00482, AA61G00473, AA60G00198, AA29G00004, AA53G00944, AA19G00487, AA4G00286, AA96G00063, AA102G00114, AA57G00232, AA4G00191, AA15G00115, AA15G00137,
AA15G00279, AA45G00001, AA61G00678, AA10G00289, AA32G00400, AA342G00006, AA44G00190, AA89G00033, AA57G00144, AA2G00080, AA651G00001, AA12G00221, AA39G00120, AA65G00268, AA47G00034, AA39G00262, AA70G00037, AA39G00759, AA4G00257, AA13G00004, AA109G00020, AA123G00027, AA23G00055, AA26G00270, AA31G00093,
AA57G00034, AA9G00129, AA30G00149, AA32G00224, AA8G00022, AA61G00316, AA21G00471, AA53G00884, AA139G00002, AA6G00018, AA32G00145, AA32G00568, AA39G00119, AA10G00224, AA39G00527, AA31G00551, AA102G00207, AA39G00122, AA1G00154, AA124G00022, AA54G00198, AA60G00132, AA29G00227, AA53G00336, AA48G00008,
AA37G00030, AA29G00133, AA48G00042, AA18G00060, AA79G00013, AA32G00517, AA163G00011, AA53G01225, AA37G00007, AA10G00050, AA40G00057, AA30G00251, AA18G00234, AA32G00928, AA37G00181, AA313G00001, AA54G00310, AA10G00101, AA47G00008, AA32G00957, AA39G00773, AA21G00303, AA93G00140, AA38G00050, AA37G00110,
AA93G00060, AA15G00274, AA122G00006, AA41G00008, AA4G00203, AA42G00030, AA38G00009, AA6G00004, AA53G00445, AA19G00032, AA53G00505, AA32G00458, AA10G00237, AA24G00049, AA53G00570, AA5G00275, AA30G00135, AA61G00306, AA65G00257, AA68G00039, AA40G00471, AA96G00006, AA242G00006, AA30G00232, AA12G00017,
AA18G00040, AA20G00009, AA54G00309, AA33G00191, AA18G00072, AA61G00384, AA57G00439, AA109G00022, AA31G00003, AA54G00037, AA40G00316, AA56G00040, AA40G00502, AA53G00765, AA124G00013, AA22G00041, AA61G00643, AA65G00094, AA4G00277, AA50G00006, AA5G00107, AA5G00123, AA57G00023, AA39G00803, AA60G00149,
AA15G00259, AA59G00013, AA817G00001, AA44G00292, AA79G00027, AA27G00060, AA39G00802, AA78G00044, AA53G00845, AA17G00016, AA29G00036, AA1172G00001, AA27G00196, AA53G00449, AA17G00033, AA19G00298, AA46G00205, AA40G00449, AA44G00302, AA26G00458, AA7G00007, AA228G00018, AA7G00057, AA396G00002, AA39G00184,
AA1G00107, AA16G00032, AA19G00188, AA10G00232, AA26G00343, AA53G00695, AA5G00248, AA89G00020, AA453G00001, AA38G00099, AA10G00069, AA1649G00002, AA53G00873, AA53G00832, AA26G00230, AA37G00050, AA87G00347, AA40G00374, AA44G00459, AA44G00387, AA33G00065, AA61G00061, AA32G00296, AA87G00261, AA26G00412,
AA67G00031, AA54G00239, AA24G00020, AA271G00004, AA3G00311, AA31G00074, AA1G00112, AA25G00082, AA54G00149, AA40G00493, AA886G00002, AA81G00055, AA44G00002, AA15G00011, AA43G00106, AA39G00453, AA16G00043, AA69G00041, AA26G00206, AA18G00132, AA61G00498, AA53G00030, AA21G00196, AA54G00345, AA61G00214,
AA9G00002, AA29G00172, AA40G00623, AA33G00314, AA9G00067, AA57G00155, AA2G00101, AA26G00715, AA162G00001, AA31G00338, AA39G00125, AA19G00300, AA1938G00001, AA75G00024, AA30G00306, AA65G00281, AA12G00028, AA2G00117, AA44G00017, AA4G00026, AA15G00154, AA4G00169, AA26G00561, AA44G00149, AA40G00524,
AA53G00698, AA102G00212, AA53G00530, AA33G00335, AA33G00203, AA53G00219, AA53G00631, AA39G00202, AA9G00119, AA53G01163, AA44G00456, AA44G00447, AA19G00080, AA61G00243, AA133G00007, AA21G00035, AA37G00118, AA60G00005, AA10G00181, AA129G00008, AA8G00035, AA87G00289, AA53G00590, AA72G00020, AA29G00273,
AA61G00349, AA17G00061, AA44G00274, AA103G00016, AA61G00304, AA8G00307, AA123G00026, AA31G00330, AA8G00361, AA63G00020, AA242G00004, AA61G00195, AA31G00022, AA44G00004, AA31G00092, AA123G00161, AA131G00021, AA742G00002, AA622G00003, AA26G00073, AA205G00009, AA16G00082, AA127G00016, AA9G00131, AA87G00064,
AA60G00012, AA25G00136, AA26G00502, AA26G00833, AA32G00988, AA29G00028, AA53G00429, AA33G00263, AA30G00212, AA61G00191, AA1G00121, AA40G00655, AA38G00068, AA60G00091, AA39G00381, AA125G00013, AA53G01312, AA17G00021, AA65G00370, AA19G00046, AA75G00040, AA25G00010, AA77G00001, AA54G00328, AA39G00203,
AA44G00322, AA1G00066, AA61G00630, AA54G00032, AA39G00187, AA26G00589, AA4G00123, AA32G01035, AA9G00130, AA53G00552, AA29G00279, AA10G00046, AA34G00044, AA5G00253, AA44G00716, AA46G00060, AA57G00442, AA39G00766, AA39G00167, AA111G00005, AA37G00026, AA44G00594, AA290G00001, AA3G00273, AA54G00096,
AA26G00677, AA4G00024, AA53G00058, AA53G00815, AA32G00009, AA40G00271, AA39G00748, AA81G00048, AA43G00037, AA191G00001, AA32G00964, AA40G00677, AA44G00065, AA40G00062, AA53G00850, AA57G00210, AA34G00007, AA626G00001, AA30G00313, AA13G00041, AA44G00006, AA30G00228, AA46G00186, AA60G00276, AA39G00561,
AA13G00087, AA15G00015, AA32G00718, AA79G00048, AA53G01090, AA19G00288, AA26G00602, AA1G00126, AA61G00318, AA102G00026, AA10G00389, AA2G00048, AA53G01103, AA44G00226, AA19G00456, AA39G00046, AA39G00034, AA57G00075, AA26G00421, AA93G00114, AA21G00242, AA53G01282, AA46G00074, AA4G00116, AA96G00142,
AA27G00205, AA61G00310, AA19G00105, AA61G00116, AA1G00128, AA26G00164, AA4G00226, AA53G01121, AA31G00333, AA11G00034, AA2G00223, AA1G00015, AA96G00120, AA32G01225, AA21G00160, AA57G00514, AA26G00199, AA61G00293, AA53G00422, AA31G00695, AA53G00674, AA40G00522, AA61G00183, AA20G00127, AA600G00002,
AA37G00049, AA814G00003, AA496G00003, AA93G00186, AA15G00294, AA53G01360, AA36G00025, AA32G00939, AA6G00135, AA3G00310, AA65G00280, AA61G00319, AA53G00382, AA5G00156, AA32G01221, AA18G00183, AA3165G00003, AA3G00184, AA115G00010, AA60G00085, AA5G00059, AA2G00014, AA26G00675, AA15G00250, AA39G00073,
AA57G00122, AA57G00409, AA1G00174, AA13G00018, AA40G00454, AA134G00045, AA10G00172, AA29G00265, AA53G01238, AA86G00010, AA39G00720, AA38G00030, AA39G00211, AA198G00022, AA2G00079, AA386G00002, AA96G00021, AA57G00203, AA33G00104, AA31G00870, AA23G00020, AA30G00349, AA61G00121, AA2225G00001, AA61G00448,
AA26G00688, AA15G00055, AA25G00121, AA50G00053, AA53G00061, AA53G00734, AA131G00039, AA31G00667, AA6G00326, AA15G00012, AA53G00823, AA53G00236, AA1G00165, AA13G00008, AA3G00003, AA53G00694, AA31G00276, AA40G00649, AA15G00193, AA119G00014, AA52G00049, AA20G00055, AA40G00467, AA87G00345, AA95G00010,
AA76G00022, AA103G00014, AA55G00010, AA10G00084, AA26G00279, AA87G00039, AA21G00132
